A KEGG organism pathway
Organism: Salinimicrobium sp. 3283s (Prokaryotes > Bacteria > Bacteroidota > Salinimicrobium)
Genes are placed on KEGG's reference pathway by orthology. The organism may not use every step.
Only part of this genome's gene assignments is listed here.

[Reaction sequence 1]
1) Phosphoenolpyruvate + CO2 => Oxaloacetate. Orthophosphate + Oxaloacetate <=> H2O + Phosphoenolpyruvate + CO2 (R00345, EC 4.1.1.31). Catalysed by phosphoenolpyruvate carboxylase: VS868_16050.
2) Oxaloacetate => (S)-Malate. (S)-Malate + NAD+ <=> Oxaloacetate + NADH + H+ (R00342, EC 1.1.1.37). Catalysed by malate dehydrogenase: mdh (VS868_10420).

[Reaction sequence 2 (genes listed for only part of it)]
1) CO2 + D-Ribulose 1,5-bisphosphate => 3-Phospho-D-glycerate. Reaction R00024.
2) 3-Phospho-D-glycerate => 3-Phospho-D-glyceroyl phosphate. Reaction R01512.
3) 3-Phospho-D-glyceroyl phosphate => D-Glyceraldehyde 3-phosphate. D-Glyceraldehyde 3-phosphate + Orthophosphate + NAD+ <=> 3-Phospho-D-glyceroyl phosphate + NADH + H+ (R01061, EC 1.2.1.12). Catalysed by glyceraldehyde 3-phosphate dehydrogenase (phosphorylating): gap (VS868_10655).
4) D-Glyceraldehyde 3-phosphate <=> Glycerone phosphate (R01015, EC 5.3.1.1). Catalysed by triosephosphate isomerase (TIM): tpiA (VS868_10540).
5) D-Glyceraldehyde 3-phosphate + Glycerone phosphate => D-Fructose 1,6-bisphosphate. D-Fructose 1,6-bisphosphate <=> Glycerone phosphate + D-Glyceraldehyde 3-phosphate (R01068, EC 4.1.2.13). Catalysed by fructose-bisphosphate aldolase, class II: fbaA (VS868_02510).
6) D-Fructose 1,6-bisphosphate => D-Fructose 6-phosphate. D-Fructose 1,6-bisphosphate + H2O <=> D-Fructose 6-phosphate + Orthophosphate (R00762, EC 3.1.3.11). Catalysed by fructose-1,6-bisphosphatase I: fbp (VS868_06000).
7) D-Fructose 6-phosphate + D-Glyceraldehyde 3-phosphate => D-Erythrose 4-phosphate + D-Xylulose 5-phosphate. Reaction R01067.
8) D-Erythrose 4-phosphate + Glycerone phosphate => Sedoheptulose 1,7-bisphosphate. Sedoheptulose 1,7-bisphosphate <=> Glycerone phosphate + D-Erythrose 4-phosphate (R01829, EC 4.1.2.13). Catalysed by fructose-bisphosphate aldolase, class II: fbaA.
9) From the product of step 7: D-Erythrose 4-phosphate + D-Fructose 6-phosphate => Sedoheptulose 7-phosphate + D-Glyceraldehyde 3-phosphate. Sedoheptulose 7-phosphate + D-Glyceraldehyde 3-phosphate <=> D-Erythrose 4-phosphate + D-Fructose 6-phosphate (R08575, EC 2.2.1.2). Catalysed by transaldolase: fsa (VS868_03525), fsa (VS868_16130).
10) From the product of step 8: Sedoheptulose 1,7-bisphosphate => Sedoheptulose 7-phosphate. Reaction R01845.
11) Sedoheptulose 7-phosphate + D-Glyceraldehyde 3-phosphate => D-Ribose 5-phosphate + D-Xylulose 5-phosphate. Reaction R01641.
12) D-Ribose 5-phosphate <=> D-Ribulose 5-phosphate (R01056, EC 5.3.1.6). Catalysed by ribose 5-phosphate isomerase B: rpiB (VS868_07135).
13) From the product of step 11: D-Xylulose 5-phosphate => D-Ribulose 5-phosphate. D-Ribulose 5-phosphate <=> D-Xylulose 5-phosphate (R01529, EC 5.1.3.1). Catalysed by ribulose-phosphate 3-epimerase: rpe (VS868_02550), rpe (VS868_06315).
14) D-Ribulose 5-phosphate => D-Ribulose 1,5-bisphosphate. Reaction R01523.

[Further reactions]
  Oxaloacetate => Phosphoenolpyruvate. ATP + Oxaloacetate <=> ADP + Phosphoenolpyruvate + CO2 (R00341, EC 4.1.1.49). Catalysed by phosphoenolpyruvate carboxykinase (ATP): pckA (VS868_05425), pckA (VS868_07940).

The pathway described above: Carbon fixation in photosynthetic organisms - Salinimicrobium sp. 3283s
KEGG pathway sazs00710
Class: Metabolism > Energy metabolism

[Modules complete in this genome]
  CAM (Crassulacean acid metabolism), dark (M00168)
